One subsystem of 16bestgem Pythium ultimum, a genome-scale metabolic model of Globisporangium ultimum: 4 reactions and 17 genes.

1. UTP:alpha-D-glucose-1-phosphate uridylyltransferase
   UTP + α-D-glucopyranose 1-phosphate + H+ <-> UDP-α-D-glucose + diphosphate  (cytosol)
   Genes: (PYU1_T002992) or (PYU1_T001767) or (PYU1_T000992) or (PYU1_T012682)

2. ATP:D-glucose 6-phosphotransferase
   D-glucopyranose + ATP -> D-glucopyranose 6-phosphate + ADP + H+  (cytosol)
   Genes: (PYU1_T004837) or (PYU1_T013144) or (PYU1_T000832) or (PYU1_T004550 and PYU1_T004551) or (PYU1_T009288) or (PYU1_T006352)

3. alpha-D-Glucose 1-phosphate 1,6-phosphomutase
   α-D-glucopyranose 1-phosphate <-> D-glucopyranose 6-phosphate  (cytosol)
   Genes: (PYU1_T001767) or (PYU1_T009823) or (PYU1_T011618) or (PYU1_T002957 and PYU1_T002947) or (PYU1_T002957) or (PYU1_T002947)

4. beta-D-Glucose 6-phosphate ketol-isomerase
   α-D-glucose 6-phosphate <-> β-D-fructofuranose 6-phosphate  (cytosol)
   Genes: (PYU1_T005904) or (PYU1_T002703) or (PYU1_T011618)

Subsystem: sucrose biosynthesis II